# Methane metabolism - Streptomyces bungoensis E-12
KEGG pathway sbun00680
Organism: Streptomyces bungoensis E-12
Projected from a reference pathway through KEGG orthologs, so not all of it need apply to this organism.
Only part of this genome's gene assignments is listed here.
Class: Metabolism > Energy metabolism

Methane is metabolized principally by methanotrophs and methanogens in the global carbon cycle. Methanotrophs consume methane as the only source of carbon, while methanogens produce methane as a metabolic byproduct. Methylotrophs, which are microorganisms that can obtain energy for growth by oxidizing one-carbon compounds, such as methanol and methane, are situated between methanotrophs and methanogens. Methanogens can obtain energy for growth by converting a limited number of substrates to methane under anaerobic conditions. Three types of methanogenic pathways are known: CO2 to methane, methanol to methane, and acetate to methane. Methanogens use 2-mercaptoethanesulfonate (CoM; coenzyme M) as the terminal methyl carrier in methanogenesis and have four enzymes for CoM biosynthesis. Coenzyme B-Coenzyme M heterodisulfide reductase (Hdr), requiring for the final reaction steps of methanogenic pathway, is divided into two types: cytoplasmic HdrABC in most methanogens and membrane-bound HdrED in Methanosarcina species. In methanotrophs and methyltrophs methane is oxidized to form formaldehyde, which is at the diverging point for further oxidation to CO2 for energy source and assimilation for biosynthesis. There are three pathways that convert formaldehyde to C2 or C3 compounds: serine pathway, ribulose monophosphate pathway, and xylulose monophosphate pathway. The first two pathways are found in prokaryotes and the third is found in yeast. As a special case of methylotrophs, various amines can be used as carbon sources in trimethylamine metabolism.

Reactions:
- Phosphoenolpyruvate => Oxaloacetate. Orthophosphate + Oxaloacetate <=> H2O + Phosphoenolpyruvate + CO2 (R00345, EC 4.1.1.31). Catalysed by phosphoenolpyruvate carboxylase: ppc (ACETH9_28980).
- Acetate <=> Acetyl-CoA. ATP + Acetate + CoA <=> AMP + Diphosphate + Acetyl-CoA (R00235, EC 6.2.1.1). Catalysed by acetyl-CoA synthetase: acs_1 (ACETH9_39290), ibuL (ACETH9_57910), acsA (ACETH9_65520).
- (2S)-Lactyl-2-diphospho-5'-guanosine + 7,8-Didemethyl-8-hydroxy-5-deazariboflavin => Coenzyme F420-0. 7,8-Didemethyl-8-hydroxy-5-deazariboflavin + (2S)-Lactyl-2-diphospho-5'-guanosine <=> Coenzyme F420-0 + GMP (R09398, EC 2.7.8.28). Catalysed by LPPG:FO 2-phospho-L-lactate transferase: cofD (ACETH9_28020).
- O-Phospho-L-serine => L-Serine. O-Phospho-L-serine + H2O <=> L-Serine + Orthophosphate (R00582, EC 3.1.3.3). Catalysed by phosphoserine phosphatase: serB (ACETH9_16020).
- Enolpyruvoyl-2-diphospho-5'-guanosine + 7,8-Didemethyl-8-hydroxy-5-deazariboflavin => Dehydro coenzyme F420-0. Enolpyruvoyl-2-diphospho-5'-guanosine + 7,8-Didemethyl-8-hydroxy-5-deazariboflavin <=> GMP + Dehydro coenzyme F420-0 (R12648, EC 2.7.8.28). Catalysed by LPPG:FO 2-phospho-L-lactate transferase: cofD.
